Riboflavin biosynthesis in Haloprofundus marisrubri

Class: Cofactor biosynthesis. Proteins placed by automatic annotation (unreviewed entries).

Sub-pathway: 2-hydroxy-3-oxobutyl phosphate from D-ribulose 5-phosphate
Step 1 of 1: 3,4-dihydroxy-2-butanone-4-phosphate synthase (EC 4.1.99.12). Genes: AUR64_06205 (A0A0W1RCJ5)
  D-ribulose 5-phosphate = (2S)-2-hydroxy-3-oxobutyl phosphate + formate + H(+) [RHEA:18457]

Sub-pathway: riboflavin from 2-hydroxy-3-oxobutyl phosphate and 5-amino-6-(D-ribitylamino)uracil
Step 1 of 2: 6,7-dimethyl-8-ribityllumazine synthase (EC 2.5.1.78). Genes: ribH (AUR64_10710, A0A0W1R9N6)
  (2S)-2-hydroxy-3-oxobutyl phosphate + 5-amino-6-(D-ribitylamino)uracil = 6,7-dimethyl-8-(1-D-ribityl)lumazine + phosphate + 2 H2O + H(+) [RHEA:26152]

Not placed at a step:
Member: 2,5-diamino-6-(ribosylamino)-4(3H)-pyrimidinone 5'-phosphate reductase (EC 1.1.1.302). Genes: AUR64_12465 (A0A0W1RAG2)
  2,5-diamino-6-(1-D-ribitylamino)pyrimidin-4(3H)-one 5'-phosphate + NAD(+) = 2,5-diamino-6-(1-D-ribosylamino)pyrimidin-4(3H)-one 5'-phosphate + NADH + H(+) [RHEA:27274]
  2,5-diamino-6-(1-D-ribitylamino)pyrimidin-4(3H)-one 5'-phosphate + NADP(+) = 2,5-diamino-6-(1-D-ribosylamino)pyrimidin-4(3H)-one 5'-phosphate + NADPH + H(+) [RHEA:27278]
